D-alanine biosynthesis in Corynebacterium crudilactis

Class: Amino-acid biosynthesis. Proteins placed by automatic annotation (unreviewed entries).

Sub-pathway: D-alanine from L-alanine
Step 1 of 1: alanine racemase (EC 5.1.1.1). Genes: ccrud_03000 (A0A172QRI0)
  L-alanine = D-alanine [RHEA:20249]
